A KEGG organism pathway
Organism: Rhizobium esperanzae (Prokaryotes > Bacteria > Alphaproteobacteria > Rhizobium)
Genes are placed on KEGG's reference pathway by orthology. The organism may not use every step.

Reaction sequence 1 (genes listed for only part of it):
1. Acetyl-CoA => Pyruvate. Reaction R01196 or R10866. No gene is listed for this step.
2. Pyruvate => Phosphoenolpyruvate. ATP + Pyruvate + Orthophosphate <=> AMP + Phosphoenolpyruvate + Diphosphate (R00206, EC 2.7.9.1). Catalysed by pyruvate, orthophosphate dikinase: ppdK (AMJ99_CH01020).
3. Phosphoenolpyruvate => Oxaloacetate. Reaction R00345. No gene is listed for this step.
  Alternative to steps 2-3: Pyruvate => Oxaloacetate. ATP + Pyruvate + HCO3- <=> ADP + Orthophosphate + Oxaloacetate (R00344, EC 6.4.1.1). Catalysed by pyruvate carboxylase: pyc (AMJ99_CH04279).
4. Oxaloacetate => (S)-Malate. (S)-Malate + NAD+ <=> Oxaloacetate + NADH + H+ (R00342, EC 1.1.1.37). Catalysed by malate dehydrogenase: mdh (AMJ99_CH04170).
5. (S)-Malate <=> Fumarate. (S)-Malate <=> Fumarate + H2O (R01082, EC 4.2.1.2). Catalysed by fumarate hydratase, class I: fumA (AMJ99_CH02516); fumarate hydratase, class II: fumC (AMJ99_CH02514).
6. Fumarate <=> Succinate. Quinone + Succinate <=> Hydroquinone + Fumarate (R02164, EC 1.3.5.1). Catalysed by succinate dehydrogenase flavoprotein subunit: sdhA (AMJ99_CH04174); succinate dehydrogenase iron-sulfur subunit: sdhB (AMJ99_CH04173); succinate dehydrogenase cytochrome b subunit: sdhC (AMJ99_CH04176); succinate dehydrogenase membrane anchor subunit: sdhD (AMJ99_CH04175).
7. Succinate => Succinyl-CoA. ATP + Succinate + CoA <=> ADP + Orthophosphate + Succinyl-CoA (R00405, EC 6.2.1.5). Catalysed by succinyl-CoA synthetase alpha subunit: sucD (AMJ99_CH04168); succinyl-CoA synthetase beta subunit: sucC (AMJ99_CH04169).
8. Succinyl-CoA => 2-Oxoglutarate. Reaction R01197. No gene is listed for this step.
9. 2-Oxoglutarate => Isocitrate. Isocitrate + NADP+ <=> 2-Oxoglutarate + CO2 + NADPH + H+ (R00267, EC 1.1.1.42). Catalysed by isocitrate dehydrogenase: icd (AMJ99_CH02452).
10. Isocitrate => cis-Aconitate. Isocitrate <=> cis-Aconitate + H2O (R01900, EC 4.2.1.3). Catalysed by aconitate hydratase: acnA (AMJ99_CH04220).
11. cis-Aconitate => Citrate. Citrate <=> cis-Aconitate + H2O (R01325, EC 4.2.1.3). Catalysed by aconitate hydratase: acnA.
12. Citrate => (3S)-Citryl-CoA. Reaction R01322. No gene is listed for this step.
13. (3S)-Citryl-CoA => Oxaloacetate + Acetyl-CoA. Reaction R00354. No gene is listed for this step.

Further reactions:
  Acetyl-CoA => Malonyl-CoA. ATP + Acetyl-CoA + HCO3- <=> ADP + Orthophosphate + Malonyl-CoA (R00742, EC 6.4.1.2). Catalysed by acetyl-CoA carboxylase, biotin carboxylase subunit: accC-2 (AMJ99_PA00259), accC-1 (AMJ99_CH02003); acetyl-CoA carboxylase carboxyl transferase subunit alpha: accA (AMJ99_CH04103); acetyl-CoA carboxylase carboxyl transferase subunit beta: accD (AMJ99_CH00023); acetyl-CoA carboxylase biotin carboxyl carrier protein: accB-2 (AMJ99_PA00260), accB-1 (AMJ99_CH02004).
  (S)-Methylmalonyl-CoA => (R)-Methylmalonyl-CoA. (R)-Methylmalonyl-CoA <=> (S)-Methylmalonyl-CoA (R02765, EC 5.1.99.1). Catalysed by methylmalonyl-CoA/ethylmalonyl-CoA epimerase: AMJ99_CH01728.
  (R)-Methylmalonyl-CoA <=> Succinyl-CoA (R00833, EC 5.4.99.2). Catalysed by methylmalonyl-CoA mutase: bhbA (AMJ99_PD00256).
  Acetoacetyl-CoA => Acetyl-CoA. 2 Acetyl-CoA <=> CoA + Acetoacetyl-CoA (R00238, EC 2.3.1.9). Catalysed by acetyl-CoA C-acetyltransferase: vraB (AMJ99_PD00017), phbA (AMJ99_CH04296), AMJ99_PA00086, fadA (AMJ99_CH00572).
  Formate + Tetrahydrofolate => 10-Formyltetrahydrofolate. Tetrahydrofolate + Formate + ATP <=> ADP + Orthophosphate + 10-Formyltetrahydrofolate (R00943, EC 6.3.4.3). Catalysed by formate--tetrahydrofolate ligase: fhs (AMJ99_CH03283).
  10-Formyltetrahydrofolate => 5,10-Methenyltetrahydrofolate. 5,10-Methenyltetrahydrofolate + H2O <=> 10-Formyltetrahydrofolate + H+ (R01655, EC 3.5.4.9). Catalysed by methylenetetrahydrofolate dehydrogenase (NADP+) / methenyltetrahydrofolate cyclohydrolase: folD (AMJ99_CH00733).
  5,10-Methenyltetrahydrofolate => 5,10-Methylenetetrahydrofolate. 5,10-Methylenetetrahydrofolate + NADP+ <=> 5,10-Methenyltetrahydrofolate + NADPH (R01220, EC 1.5.1.5). Catalysed by methylenetetrahydrofolate dehydrogenase (NADP+) / methenyltetrahydrofolate cyclohydrolase: folD.
  5,10-Methylenetetrahydrofolate => 5-Methyltetrahydrofolate. 5-Methyltetrahydrofolate + NAD+ <=> 5,10-Methylenetetrahydrofolate + NADH + H+ (R07168, EC 1.5.1.54). Catalysed by methylenetetrahydrofolate reductase (NADH): metF (AMJ99_CH03038).
  Acetyl phosphate <=> Acetate. ATP + Acetate <=> ADP + Acetyl phosphate (R00315, EC 2.7.2.1). Catalysed by acetate kinase: ackA (AMJ99_CH03708).
  Acetate => Acetyl-CoA. ATP + Acetate + CoA <=> AMP + Diphosphate + Acetyl-CoA (R00235, EC 6.2.1.1). Catalysed by acetyl-CoA synthetase: AMJ99_CH04046, acsA (AMJ99_CH04396).

This pathway is Carbon fixation pathways in prokaryotes - Rhizobium esperanzae.
KEGG pathway rez00720
Class: Metabolism > Energy metabolism

Carbon fixation is an important pathway for autotrophs living in various environments. Plants and cyanobacteria fix CO2 as organic compounds using solar energy mainly by the reductive pentose phosphate cycle (also called Calvin cycle, Calvin-Benson cycle, or Calvin-Benson-Bassham cycle). There are, at least, five additional carbon fixation pathways known to exist in autotrophic bacteria and archaea, which differ in reducing compounds, energy source, and oxygen sensitivity of enzymes. (i) The reductive citric acid cycle (Arnon-Buchanan cycle) is found in microaerophiles and anaerobes, such as green sulfur bacteria. In one complete turn of this cycle, four molecules of CO2 are fixed by the enzymes that are sensitive to oxygen, resulting in the production of one molecule of oxaloacetate, which is itself an intermediate of the cycle. (ii) The reductive acetyl-CoA pathway (Wood-Ljungdahl pathway) is found in strictly anaerobic bacteria and archaea (Proteobacteria, Planctomycetes, Spirochaetes, and Euryarchaeota), some of which are methane-forming. A bifunctional enzyme, carbon monoxide dehydrogenase/acetyl-CoA synthase, catalyzes the reactions from CO2 to CO and from CO2 to a methyl group, and then to generate acetyl-CoA. (iii) The 3-hydroxypropionate bicycle is found in some green non-sulphur bacteria of the family Chloroflexaceae. In one complete turn of this bicycle, three molecules of bicarbonate are converted into one molecule of pyruvate. In addition, this bicycle provides the secondary benefit of useful intermediates for biosynthesis: acetyl-CoA, glyoxylate, and succinyl-CoA. (iv) The hydroxypropionate-hydroxybutyrate cycle is found in aerobic Crenarchaeota, Acidianus, Metallosphaera, and Sulfolobales. Some of the intermediates and the carboxylation reactions are the same as in the 3-hydroxypropionate bicycle. One complete turn of this cycle generates two molecules of acetyl-CoA, one of which is reutilized in the the cycle and the other is removed for cell material biosynthesis. (v) The dicarboxylate-hydroxybutyrate cycle was named after its intermediates: succinate (a kind of dicarboxylate) and hydroxybutyrate. This cycle has been found only in Ignicoccus hospitals, a strictly anaerobic hyperthermophilic archaea. Recent genome study suggests that this cycle may exist in Desulfurococcales (to which Ignicoccus belongs) and Thermoproteales (a taxon close to the origin of archaea). The first half of the cycle, from acetyl-CoA to succinate-CoA, corresponds to the reductive citric acid cycle and the latter half of the cycle, from succinate-CoA to two molecules of acetyl-CoA, corresponds to the hydroxypropionate-hydroxybutyrate cycle.
